Protein modification > phosphorylation > CAMK protein kinase superfamily > SNF1-related SnRK1 kinase complex > regulatory subunit gamma
Secale cereale, MapMan bin assignment (PLAZA 5.0)

Identifier: 18.4.5.1.3
Parent bin: Protein modification > phosphorylation > CAMK protein kinase superfamily > SNF1-related SnRK1 kinase complex

Genes assigned to this bin (4):
GWHGASIY007426, GWHGASIY008618, GWHGASIY015309, GWHGASIY017689
